One subsystem of AGORA2 Cellulomonas timonensis DSM 100699, a genome-scale metabolic model of Cellulomonas timonensis DSM 100699, version 2.01: 9 reactions and 9 genes.

1. glutamate-1-semialdehyde aminotransferase, EC 5.4.3.8
   L-Glutamate 1-semialdehyde ⇌ 5-Amino-4-oxopentanoate  (cytosol)
   Genes: BN3788_RS07150

2. Porphobilinogen Synthase, EC 4.2.1.24
   2 5-Amino-4-oxopentanoate → 2 Water + proton + Porphobilinogen  (cytosol)
   Genes: BN3788_RS07155

3. Hydroxymethylbilane Synthase, EC 2.5.1.61, 4.3.1.8
   Water + 4 Porphobilinogen → Hydroxymethylbilane + 4 Ammonium  (cytosol)
   Genes: BN3788_RS07165

4. Uroporphyrinogen-Iii Synthase, EC 4.2.1.75
   Hydroxymethylbilane → Water + Uroporphyrinogen III  (cytosol)
   Genes: BN3788_RS07160 or BN3788_RS15625

5. Uroporphyrinogen Decarboxylase (Uroporphyrinogen Iii), EC 4.1.1.37
   4 proton + Uroporphyrinogen III → 4 Carbon dioxide + Coproporphyrinogen III  (cytosol)
   Genes: BN3788_RS07175

6. protoporphyrin hydrolase, EC 1.3.3.4
   3 O2 + 2 Protoporphyrinogen IX → 6 Water + 2 Protoporphyrin  (cytosol)
   Genes: BN3788_RS07170

7. Ferrochelatase, Cytosol
   Fe2+ + Protoporphyrin → 2 proton + Protoheme  (cytosol)
   Genes: BN3788_RS03340

8. Heme O synthase, EC 2.5.1.-
   Farnesyl diphosphate + Water + Protoheme → Heme O + Diphosphate  (cytosol)
   Genes: BN3788_RS15985

9. uroporphyrinogen decarboxylase (uroporphyrinogen I), EC 4.1.1.37
   UroporphyrinogenI + 4 proton → 4 Carbon dioxide + Coproporphyrinogen I  (cytosol)
   Genes: BN3788_RS07175

Subsystem: Heme synthesis